XMP biosynthesis via de novo pathway in Diplodia corticola

Class: Purine metabolism. Proteins placed by automatic annotation (unreviewed entries).

Sub-pathway: XMP from IMP
Step 1 of 1: IMP dehydrogenase (EC 1.1.1.205). Genes: BKCO1_10000155 (A0A1J9R875)
  IMP + NAD(+) + H2O = XMP + NADH + H(+) [RHEA:11708]
